UMP biosynthesis via salvage pathway in Actinomarinicola tropica

Class: Pyrimidine metabolism. Proteins placed by automatic annotation (unreviewed entries).

Other members. Genes: GH723_13655 (A0A5Q2RGW4)
